One subsystem of Gut microbiome atlas model msp_0592, a genome-scale metabolic model of unclassified Christensenellaceae-Catabacteriaceae (metagenomic species pangenome msp_0592): 3 reactions.
The model file names no subsystems; reactions are grouped by the subsystem or pathway that their identifiers have in BiGG, VMH, KEGG or MetaCyc, so a group may be only a fragment of its pathway.

- H2O + trans-2-Enoyl-OPC8-CoA -> 3-Hydroxy-OPC8-CoA in the cytosol. rxn07679 (EC 4.2.1.17, 4.2.1.74), no gene assigned.
- H2O + trans-2-Enoyl-OPC6-CoA -> 3-Hydroxy-OPC6-CoA in the cytosol. rxn07683 (EC 4.2.1.17, 4.2.1.74), no gene assigned.
- H2O + trans-2-Enoyl-OPC4-CoA -> 3-Hydroxy-OPC4-CoA in the cytosol. rxn07687 (EC 4.2.1.17, 4.2.1.74), no gene assigned.

Subsystem: alpha-Linolenic acid metabolism